Organism: Geodermatophilus pulveris. Proteins placed by automatic annotation (unreviewed entries).

Sub-pathway: L-glutamate from L-proline
Step 1 of 2: proline dehydrogenase (EC 1.5.5.2). Genes: SAMN06893096_103335 (A0A239DRD0)
  L-proline + a quinone = (S)-1-pyrroline-5-carboxylate + a quinol + H(+) [RHEA:23784]
Step 2 of 2: L-glutamate gamma-semialdehyde dehydrogenase (EC 1.2.1.88). Genes: SAMN06893096_103336 (A0A239DSI4)
  L-glutamate 5-semialdehyde + NAD(+) + H2O = L-glutamate + NADH + 2 H(+) [RHEA:30235]

Pathway: L-proline degradation into L-glutamate (amino-acid degradation) in Geodermatophilus pulveris.
